Organism: Actinocatenispora comari. Proteins placed by automatic annotation (unreviewed entries).

Sub-pathway: chorismate from D-erythrose 4-phosphate and phosphoenolpyruvate
Step 1 of 7: 3-deoxy-7-phosphoheptulonate synthase (EC 2.5.1.54). Genes: NUM_07870 (A0A8J4AAE3), NUM_43240 (A0A8J4AE96), aroF_2 (NUM_58690, A0A8J4AHC0), aroF_1 (NUM_40190, A0A8J4EM22)
  D-erythrose 4-phosphate + phosphoenolpyruvate + H2O = 7-phospho-2-dehydro-3-deoxy-D-arabino-heptonate + phosphate [RHEA:14717]
Step 2 of 7: 3-dehydroquinate synthase (EC 4.2.3.4). Genes: aroB (NUM_54970, A0A8J4AK47)
  7-phospho-2-dehydro-3-deoxy-D-arabino-heptonate = 3-dehydroquinate + phosphate [RHEA:21968]
Step 3 of 7: 3-dehydroquinate dehydratase (EC 4.2.1.10). Genes: aroQ (NUM_54960, A0A8J4AJ22)
  3-dehydroquinate = 3-dehydroshikimate + H2O [RHEA:21096]
Step 5 of 7: shikimate kinase (EC 2.7.1.71). Genes: aroK (NUM_54980, A0A8J4AGI6)
  shikimate + ATP = 3-phosphoshikimate + ADP + H(+) [RHEA:13121]
Step 6 of 7: 3-phosphoshikimate 1-carboxyvinyltransferase (EC 2.5.1.19). Genes: aroA (NUM_24370, A0A8J4AEH0), aroA (NUM_60060, A0A8J4AK22), aroA1 (NUM_36850, A0A8J4ELE8)
  3-phosphoshikimate + phosphoenolpyruvate = 5-O-(1-carboxyvinyl)-3-phosphoshikimate + phosphate [RHEA:21256]
Step 7 of 7: chorismate synthase (EC 4.2.3.5). Genes: aroC (NUM_54990, A0A8J4AIN4)
  5-O-(1-carboxyvinyl)-3-phosphoshikimate = chorismate + phosphate [RHEA:21020]

Pathway: chorismate biosynthesis (metabolic intermediate biosynthesis) in Actinocatenispora comari.
